Pathway: Selenocompound metabolism - Yimella sp. cx-51
KEGG pathway yim00450
Organism: Yimella sp. cx-51 (Prokaryotes > Bacteria > Actinomycetota > Yimella)
Derived from the reference map by orthology, which does not show that the pathway is active here.
Class: Metabolism > Metabolism of other amino acids

Reactions
  L-Selenocysteine => L-Alanine + Hydrogen selenide. L-Selenocysteine + Reduced acceptor <=> Hydrogen selenide + L-Alanine + Acceptor (R03599, EC 4.4.1.16). Catalysed by cysteine desulfurase / selenocysteine lyase: J5M86_07085.
  Hydrogen selenide => Selenophosphoric acid. ATP + Hydrogen selenide + H2O <=> AMP + Selenophosphoric acid + Orthophosphate (R03595, EC 2.7.9.3). Catalysed by selenide, water dikinase: selD (J5M86_00425).
  L-Seryl-tRNA(Sec) + Selenophosphoric acid => L-Selenocysteinyl-tRNA(Sec). L-Seryl-tRNA(Sec) + Selenophosphoric acid <=> L-Selenocysteinyl-tRNA(Sec) + Orthophosphate (R08219, EC 2.9.1.1). Catalysed by L-seryl-tRNA(Ser) seleniumtransferase: J5M86_00435.
  Selenate => Adenylyl selenate. ATP + Selenate <=> Diphosphate + Adenylyl selenate (R04929, EC 2.7.7.4). Catalysed by sulfate adenylyltransferase subunit 1: J5M86_11945; sulfate adenylyltransferase subunit 2: cysD (J5M86_11950); sulfate adenylyltransferase: cysC (J5M86_11955).
  L-Selenocysteine => L-Selenocystathionine. O-Phosphorylhomoserine + L-Selenocysteine <=> L-Selenocystathionine + Orthophosphate (R04944, EC 2.5.1.48). Catalysed by cystathionine gamma-synthase: J5M86_03370, J5M86_04840.
  L-Selenocystathionine => Selenohomocysteine. L-Selenocystathionine + H2O <=> Selenohomocysteine + Ammonia + Pyruvate (R04941, EC 4.4.1.13). Catalysed by cysteine-S-conjugate beta-lyase: J5M86_08000.
  Selenohomocysteine => L-Selenomethionine. Selenohomocysteine + 5-Methyltetrahydropteroyltri-L-glutamate <=> L-Selenomethionine + Tetrahydropteroyltri-L-glutamate (R09365, EC 2.1.1.13). Catalysed by 5-methyltetrahydrofolate--homocysteine methyltransferase: metH (J5M86_07315).
  L-Selenomethionine => Selenomethionyl-tRNA(Met). ATP + L-Selenomethionine + tRNA(Met) <=> AMP + Diphosphate + Selenomethionyl-tRNA(Met) (R04773, EC 6.1.1.10). Catalysed by methionyl-tRNA synthetase: J5M86_03095.
  L-Selenocysteine => L-Selenocystathionine. O-Succinyl-L-homoserine + L-Selenocysteine <=> L-Selenocystathionine + Succinate (R04946, EC 2.5.1.48). Catalysed by cystathionine gamma-synthase: J5M86_03370, J5M86_04840.
  Selenite => Hydrogen selenide. Hydrogen selenide + 3 NADP+ + 3 H2O <=> Selenite + 3 NADPH + 5 H+ (R03596, EC 1.8.1.9). Catalysed by thioredoxin reductase (NADPH): trxB (J5M86_15095).
  Methylselenic acid => Methaneselenol. 2 NADPH + 2 H+ + Methylselenic acid <=> 2 NADP+ + 2 H2O + Methaneselenol (R09372, EC 1.8.1.9). Catalysed by thioredoxin reductase (NADPH): trxB.
